L-methionine biosynthesis via de novo pathway in Leptospira bandrabouensis

Class: Amino-acid biosynthesis. Proteins placed by automatic annotation (unreviewed entries).

Sub-pathway: L-homocysteine from O-succinyl-L-homoserine
Step 1 of 1. Genes: metZ (EHR08_08620, A0A6H3P391)
  O-succinyl-L-homoserine + hydrogen sulfide = L-homocysteine + succinate [RHEA:27826]

Sub-pathway: L-homoserine from L-aspartate
Step 1 of 3: aspartate kinase (EC 2.7.2.4). Genes: EHR08_03400 (A0A6H3NR24)
  L-aspartate + ATP = 4-phospho-L-aspartate + ADP [RHEA:23776]
Step 3 of 3: homoserine dehydrogenase (EC 1.1.1.3). Genes: EHR08_04035 (A0A6H3NVA1)
  L-homoserine + NADP(+) = L-aspartate 4-semialdehyde + NADPH + H(+) [RHEA:15761]

Sub-pathway: L-methionine from L-homocysteine (MetH route)
Step 1 of 1: methionine synthase (EC 2.1.1.13). Genes: EHR08_17280 (A0A6H3NKB5)
  (6S)-5-methyl-5,6,7,8-tetrahydrofolate + L-homocysteine = (6S)-5,6,7,8-tetrahydrofolate + L-methionine [RHEA:11172]

Sub-pathway: O-acetyl-L-homoserine from L-homoserine
Step 1 of 1: homoserine O-acetyltransferase (EC 2.3.1.31). Genes: metXA (EHR08_14915, A0A6H3NPS5)
  L-homoserine + acetyl-CoA = O-acetyl-L-homoserine + CoA [RHEA:13701]

Not placed at a step:
Other members. Genes: asd (EHR08_17645, A0A6H3NS48)
